FMN biosynthesis in Teratosphaeria nubilosa

Class: Cofactor biosynthesis. Proteins placed by automatic annotation (unreviewed entries).

Sub-pathway: FMN from riboflavin (ATP route)
Step 1 of 1: riboflavin kinase (EC 2.7.1.26). Genes: EJ03DRAFT_332017 (A0A6G1KVE8)
  riboflavin + ATP = FMN + ADP + H(+) [RHEA:14357]
